Ppolonicum (Penicillium-GEMs): bikaverin biosynthesis
Organism: Penicillium polonicum
4 reactions and 3 genes.
The model file names no subsystems; reactions are grouped by the subsystem or pathway that their identifiers have in BiGG, VMH, KEGG or MetaCyc, so a group may be only a fragment of its pathway.

- S-adenosyl-L-methionine + 6-hydroxy-norbikaverin → norbikaverin + S-adenosyl-L-homocysteine in the CCO-CYTOSOL. no name ENZRXN-24059, encoded by PENSP4T00000003690 or PENSP4T00000005388.
- S-adenosyl-L-methionine + norbikaverin → bikaverin + S-adenosyl-L-homocysteine in the CCO-CYTOSOL. no name ENZRXN-24060, encoded by PENSP4T00000003690 or PENSP4T00000005388.
- 9 malonyl-CoA + a holo-[acyl-carrier protein] + 9 H+ → 9 CoA + 9 CO2 + nonadecane-2,4,6,8,10,12,14,16,18-nononyl-[acp] in the CCO-CYTOSOL. no name ENZRXN-24055, encoded by PENSP4T00000009252.
- nonadecane-2,4,6,8,10,12,14,16,18-nononyl-[acp] → a holo-[acyl-carrier protein] + 3 H2O + pre-bikaverin in the CCO-CYTOSOL. no name ENZRXN-24056, encoded by PENSP4T00000009252.